Bacteriochlorophyll biosynthesis (light-independent) in Aurantimonas endophytica

Class: Porphyrin-containing compound metabolism. Proteins placed by automatic annotation (unreviewed entries).

Member: ferredoxin:protochlorophyllide reductase (ATP-dependent) (EC 1.3.7.7). Genes: bchL (GGR03_000981, A0A7W6HB30), bchB (GGR03_000983, A0A7W6HBC0), bchN (GGR03_000984, A0A7W6MNJ9)
  chlorophyllide a + oxidized 2[4Fe-4S]-[ferredoxin] + 2 ADP + 2 phosphate = protochlorophyllide a + reduced 2[4Fe-4S]-[ferredoxin] + 2 ATP + 2 H2O [RHEA:28202]
Member: magnesium-protoporphyrin IX monomethyl ester (oxidative) cyclase (EC 1.14.13.81). Genes: acsF (GGR03_000974, A0A7W6HBA6)
  Mg-protoporphyrin IX 13-monomethyl ester + 3 NADPH + 3 O2 + 2 H(+) = 3,8-divinyl protochlorophyllide a + 3 NADP(+) + 5 H2O [RHEA:33235]
